EMBL GEMs Halobacillus salinus Marseille P2480: Nucleotide Salvage Pathway
Organism: Halobacillus salinus Marseille P2480
88 reactions and 53 genes.
The model file names no subsystems; reactions are grouped by the subsystem or pathway that their identifiers have in BiGG, VMH, KEGG or MetaCyc, so a group may be only a fragment of its pathway.

- AMP + ATP <-> 2 ADP in the cytosol. Adenylate kinase (EC 2.7.4.3), encoded by WP_079477332.1.
- ATP -> CAMP + Diphosphate in the cytosol. Adenylate cyclase (EC 4.6.1.1), no gene assigned.
- CAMP + H2O -> AMP + H+ in the cytosol. 3',5'-cyclic-nucleotide phosphodiesterase (EC 3.1.4.53), encoded by WP_079478436.1 or WP_079480613.1.
- ATP + H+ + H2O -> ITP + Ammonium in the cytosol. ATP amine hydrolysis (spontaneous) (EC 3.5.4.18), spontaneous (no gene).
- H2O + ITP -> H+ + IDP + Phosphate in the cytosol. Nucleoside-triphosphatase (ITP) (EC 3.6.1.5), encoded by WP_079478416.1 or WP_079480271.1.
- H2O + ITP -> H+ + IMP + Diphosphate in the cytosol. Nucleoside triphosphate pyrophosphorylase (itp) (EC 3.6.1.8), encoded by WP_079477400.1 or WP_079479493.1.
- ATP + CMP <-> ADP + CDP in the cytosol. Cytidylate kinase (CMP) (EC 2.7.4.25), encoded by WP_079479939.1.
- ATP + CDP <-> ADP + CTP in the cytosol. Nucleoside-diphosphate kinase (ATP:CDP) (EC 2.7.4.6), encoded by WP_079479957.1.
- CTP + H2O -> CDP + H+ + Phosphate in the cytosol. Nucleoside-triphosphatase (CTP) (EC 3.6.1.5), encoded by WP_079480271.1.
- CDP + Reduced thioredoxin -> DCDP + H2O + Oxidized thioredoxin in the cytosol. Ribonucleoside-diphosphate reductase (CDP) (EC 1.17.4.1), encoded by WP_079479481.1 or WP_079479746.1.
- ATP + DCMP <-> ADP + DCDP in the cytosol. Cytidylate kinase (dCMP) (EC 2.7.4.25), encoded by WP_079479939.1.
- ATP + DCDP <-> ADP + DCTP in the cytosol. Nucleoside-diphosphate kinase (ATP:dCDP) (EC 2.7.4.6), encoded by WP_079479957.1.
- DCTP + H2O -> DCMP + H+ + Diphosphate in the cytosol. Nucleoside triphosphate pyrophosphorylase (dctp) (EC 3.6.1.65), encoded by WP_079477400.1 or WP_079477543.1 or WP_079478234.1 or WP_079479011.1 or WP_079479085.1 or WP_079479375.1.
- DCMP + H2O -> Deoxycytidine + Phosphate in the cytosol. 5'-nucleotidase (dCMP) (EC 3.1.3.89), encoded by WP_079477234.1.
- Deoxycytidine + H+ + H2O -> Deoxyuridine + Ammonium in the cytosol. Deoxycytidine deaminase (EC 3.5.4.5), encoded by WP_079479995.1.
- ATP + Deoxyuridine -> ADP + DUMP + H+ in the cytosol. Deoxyuridine kinase (ATP:Deoxyuridine) (EC 2.7.1.21), encoded by WP_079478459.1.
- DUMP + H2O -> Deoxyuridine + Phosphate in the cytosol. 5'-nucleotidase (dUMP) (EC 3.1.3.89), encoded by WP_079477234.1 or WP_079479869.1.
- Deoxyuridine + Phosphate <-> 2-Deoxy-D-ribose 1-phosphate + Uracil in the cytosol. Deoxyuridine phosphorylase (EC 2.4.2.4), encoded by WP_079479885.1 or WP_079479886.1.
- Deoxyadenosine + Phosphate <-> 2-Deoxy-D-ribose 1-phosphate + Adenine in the cytosol. Purine-nucleoside phosphorylase (Deoxyadenosine) (EC 2.4.2.1), encoded by WP_079478362.1 or WP_079479885.1.
- Deoxyguanosine + Phosphate <-> 2-Deoxy-D-ribose 1-phosphate + Guanine in the cytosol. Purine-nucleoside phosphorylase (Deoxyguanosine) (EC 2.4.2.4), encoded by WP_079478362.1 or WP_079479885.1.
- Deoxyinosine + Phosphate <-> 2-Deoxy-D-ribose 1-phosphate + Hypoxanthine in the cytosol. Purine-nucleoside phosphorylase (Deoxyinosine) (EC 2.4.2.4), encoded by WP_079478362.1 or WP_079479885.1.
- Phosphate + Thymidine <-> 2-Deoxy-D-ribose 1-phosphate + Thymine in the cytosol. Thymidine phosphorylase (EC 2.4.2.4), encoded by WP_079479886.1.
- Hypoxanthine + 5-Phospho-alpha-D-ribose 1-diphosphate -> IMP + Diphosphate in the cytosol. Hypoxanthine phosphoribosyltransferase (Hypoxanthine) (EC 2.4.2.8), encoded by WP_079477390.1.
- Inosine + Phosphate <-> Hypoxanthine + Alpha-D-Ribose 1-phosphate in the cytosol. Purine-nucleoside phosphorylase (Inosine) (EC 2.4.2.15), encoded by WP_079478362.1 or WP_079479885.1.
- Adenosine + Phosphate <-> Adenine + Alpha-D-Ribose 1-phosphate in the cytosol. Purine-nucleoside phosphorylase (Adenosine) (EC 2.4.2.1), encoded by WP_079478362.1 or WP_079479885.1.
- Adenine + H+ + H2O -> Hypoxanthine + Ammonium in the cytosol. Adenine deaminase (EC 3.5.4.2), encoded by WP_079478659.1.
- Adenine + 5-Phospho-alpha-D-ribose 1-diphosphate -> AMP + Diphosphate in the cytosol. Adenine phosphoribosyltransferase (EC 2.4.2.8), encoded by WP_079477410.1 or WP_079479561.1.
- Guanosine + Phosphate <-> Guanine + Alpha-D-Ribose 1-phosphate in the cytosol. Purine-nucleoside phosphorylase (Guanosine) (EC 2.4.2.15), encoded by WP_079478362.1 or WP_079479885.1.
- Guanine + H+ + H2O -> Ammonium + Xanthine in the cytosol. Guanine deaminase (EC 3.5.4.3), encoded by WP_079478701.1.
- Phosphate + Xanthosine <-> Alpha-D-Ribose 1-phosphate + Xanthine in the cytosol. Purine-nucleoside phosphorylase (Xanthosine) (EC 2.4.2.1), encoded by WP_079478362.1 or WP_079479885.1.
- Phosphate + Uridine <-> Alpha-D-Ribose 1-phosphate + Uracil in the cytosol. Pyrimidine-nucleoside phosphorylase (uracil) (EC 2.4.2.3), encoded by WP_079479886.1.
- 5-Phospho-alpha-D-ribose 1-diphosphate + Uracil -> Diphosphate + UMP in the cytosol. Uracil phosphoribosyltransferase (EC 2.4.2.9), encoded by WP_079477948.1 or WP_079480352.1.
- H2O + UMP -> Phosphate + Uridine in the cytosol. 5'-nucleotidase (UMP) (EC 3.1.3.5), encoded by WP_079477234.1 or WP_079479869.1.
- ATP + Uridine -> ADP + H+ + UMP in the cytosol. Uridine kinase  ATPUridine (EC 2.7.1.48), encoded by WP_079479579.1.
- ATP + UMP <-> ADP + UDP in the cytosol. UMP kinase (EC 2.7.4.4), encoded by WP_079479939.1 or WP_079480161.1.
- GTP + Uridine -> GDP + H+ + UMP in the cytosol. Uridine kinase (GTP:Uridine) (EC 2.7.1.48), encoded by WP_079479579.1.
- 5-Phospho-alpha-D-ribose 1-diphosphate + Xanthine -> Diphosphate + Xanthosine 5'-phosphate in the cytosol. Xanthine phosphoribosyltransferase (EC 2.4.2.8), encoded by WP_079477410.1.
- H2O + Xanthosine 5'-phosphate -> Phosphate + Xanthosine in the cytosol. 5'-nucleotidase (XMP) (EC 3.1.3.5), encoded by WP_079477234.1.
- H2O + Xanthosine -> D-Ribose + Xanthine in the cytosol. Xanthosine hydrolase (EC 3.2.2.1), encoded by WP_079478710.1.
- Guanine + 5-Phospho-alpha-D-ribose 1-diphosphate -> GMP + Diphosphate in the cytosol. Guanine phosphoribosyltransferase (EC 2.4.2.8), encoded by WP_079477390.1 or WP_079477410.1 or WP_079479561.1.
- ATP + GMP <-> ADP + GDP in the cytosol. Guanylate kinase (GMP:ATP) (EC 2.7.4.8), encoded by WP_079480279.1.
- GMP + H2O -> Guanosine + Phosphate in the cytosol. 5'-nucleotidase (GMP) (EC 3.1.3.5), encoded by WP_079477234.1.
- DUMP + 5,10-Methylenetetrahydrofolate -> 7,8-Dihydrofolate + DTMP in the cytosol. Thymidylate synthase (EC 2.1.1.45), encoded by WP_079480013.1.
- ATP + DTMP <-> ADP + DTDP in the cytosol. DTMP kinase (EC 2.7.4.9), encoded by WP_079477428.1.
- ATP + DTDP <-> ADP + DTTP in the cytosol. Nucleoside-diphosphate kinase (ATP:dTDP) (EC 2.7.4.6), encoded by WP_079479957.1.
- DTTP + H2O -> DTMP + H+ + Diphosphate in the cytosol. Nucleoside triphosphate pyrophosphorylase (dttp) (EC 3.6.1.19), encoded by WP_079477400.1 or WP_079477543.1 or WP_079479085.1.
- DTMP + H2O -> Phosphate + Thymidine in the cytosol. 5'-nucleotidase (dTMP) (EC 3.1.3.89), encoded by WP_079477234.1 or WP_079479869.1.
- ATP + Thymidine -> ADP + DTMP + H+ in the cytosol. Thymidine kinase (ATP:thymidine) (EC 2.7.1.21), encoded by WP_079478459.1.
- ATP + DUMP <-> ADP + DUDP in the cytosol. Uridylate kinase (dUMP) (EC 2.7.4.9), encoded by WP_079477428.1 or WP_079479939.1 or WP_079480161.1.
- ATP + DUDP <-> ADP + DUTP in the cytosol. Nucleoside-diphosphate kinase (ATP:dUDP) (EC 2.7.4.6), encoded by WP_079479957.1.
- DUTP + H2O -> DUMP + H+ + Diphosphate in the cytosol. DUTP diphosphatase (EC 3.6.1.23), encoded by WP_079477543.1 or WP_079479085.1.
- CTP + H2O -> CMP + H+ + Diphosphate in the cytosol. Nucleoside triphosphate pyrophosphorylase (ctp) (EC 3.6.1.8), encoded by WP_079477400.1 or WP_079478234.1 or WP_079479011.1 or WP_079479375.1.
- CTP + Reduced thioredoxin -> DCTP + H2O + Oxidized thioredoxin in the cytosol. Ribonucleoside triphosphate reductase  CTP (EC 1.17.4.2), encoded by WP_079477126.1.
- 2 GTP -> 2 Diphosphate + Cyclic diguanosine monophosphate in the cytosol. Diguanylate cyclase, encoded by WP_079477173.1 or WP_079477202.1 or WP_079477258.1 or WP_079477571.1 or WP_079478203.1 or WP_079478318.1 or WP_079479405.1 or WP_079479513.1 or WP_079479855.1 or WP_079480237.1 or WP_079480315.1 or WP_079480331.1 or WP_079480486.1.
- GTP + H+ + H2O -> Ammonium + XTP in the cytosol. GTP amine hydrolysis (spontaneous), spontaneous (no gene).
- H2O + XTP -> H+ + Diphosphate + Xanthosine 5'-phosphate in the cytosol. Nucleoside triphosphate pyrophosphorylase (xtp) (EC 3.6.1.66), encoded by WP_079479493.1.
- H2O + Inosine -> Hypoxanthine + D-Ribose in the cytosol. Inosine hydrolase (EC 3.2.2.8), encoded by WP_079478710.1.
- H2O + 5-Phosphoguanylyl(3->5)guanosine -> 2 GMP + H+ in the cytosol. Linear diguanylate phosphodiesterase, no gene assigned.
- ATP + GDP <-> ADP + GTP in the cytosol. Nucleoside-diphosphate kinase (ATP:GDP) (EC 2.7.4.6), encoded by WP_079479957.1.
- ATP + UDP <-> ADP + UTP in the cytosol. Nucleoside-diphosphate kinase (ATP:UDP) (EC 2.7.4.6), encoded by WP_079479957.1.
- H2O + UTP -> H+ + Diphosphate + UMP in the cytosol. Nucleoside triphosphate pyrophosphorylase (utp) (EC 3.6.1.8), encoded by WP_079477400.1.
- Reduced thioredoxin + UTP -> DUTP + H2O + Oxidized thioredoxin in the cytosol. Ribonucleoside triphosphate reductase  UTP (EC 1.17.4.2), encoded by WP_079477126.1.
- ATP + H+ + Nicotinate D-ribonucleotide <-> Deamino-NAD+ + Diphosphate in the cytosol. Nicotinate-nucleotide adenylyltransferase (EC 2.7.7.18), encoded by WP_079479596.1.
- CMP + H2O -> Cytidine + Phosphate in the cytosol. 5'-nucleotidase (CMP) (EC 3.1.3.91), encoded by WP_079477234.1.
- Cytidine + H+ + H2O -> Ammonium + Uridine in the cytosol. Cytidine deaminase (EC 3.5.4.5), encoded by WP_079479995.1.
- ATP + Cytidine -> ADP + CMP + H+ in the cytosol. ATP:cytidine 5'-phosphotransferase (EC 2.7.1.48), encoded by WP_079479579.1.
- Cytidine + GTP -> CMP + GDP + H+ in the cytosol. Cytidine kinase (GTP) (EC 2.7.1.48), encoded by WP_079479579.1.
- AMP + H2O -> Adenosine + Phosphate in the cytosol. 5'-nucleotidase (AMP) (EC 3.1.3.5), encoded by WP_079477234.1.
- Adenosine + ATP -> ADP + AMP + H+ in the cytosol. Adenosine kinase (EC 2.7.1.74), encoded by WP_079477467.1.
- GTP + H2O -> GDP + H+ + Phosphate in the cytosol. Nucleoside-triphosphatase (GTP) (EC 3.6.5.6), encoded by WP_079480271.1.
- GTP + H2O -> GMP + H+ + Diphosphate in the cytosol. Nucleoside triphosphate pyrophosphorylase (gtp) (EC 3.6.1.8), encoded by WP_079477400.1 or WP_079477543.1 or WP_079479375.1.
- ATP + H2O -> AMP + H+ + Diphosphate in the cytosol. Nucleoside triphosphate pyrophosphorylase (atp) (EC 3.6.1.8), encoded by WP_079477400.1.
- ADP + Reduced thioredoxin -> DADP + H2O + Oxidized thioredoxin in the cytosol. Ribonucleoside-diphosphate reductase (ADP) (EC 1.17.4.1), encoded by WP_079479481.1 or WP_079479746.1.
- ATP + DAMP <-> ADP + DADP in the cytosol. Deoxyadenylate kinase (EC 2.7.4.3), encoded by WP_079477332.1 or WP_079479979.1.
- ATP + DADP <-> ADP + DATP in the cytosol. Nucleoside-diphosphate kinase (ATP:dADP) (EC 2.7.4.6), encoded by WP_079479957.1.
- DATP + H+ + H2O -> DITP + Ammonium in the cytosol. DATP amine hydrolysis (spontaneous), spontaneous (no gene).
- DITP + H2O -> DIMP + H+ + Diphosphate in the cytosol. Nucleoside triphosphate pyrophosphorylase (ditp) (EC 3.6.1.66), encoded by WP_079477400.1 or WP_079479493.1.
- DIMP + H2O -> Deoxyinosine + Phosphate in the cytosol. 5'-nucleotidase (dIMP), no gene assigned.
- DATP + H2O -> DAMP + H+ + Diphosphate in the cytosol. Nucleoside triphosphate pyrophosphorylase (datp) (EC 3.6.1.19), encoded by WP_079477400.1.
- DAMP + H2O -> Deoxyadenosine + Phosphate in the cytosol. 5'-nucleotidase (dAMP) (EC 3.1.3.89), encoded by WP_079477234.1.
- GDP + Reduced thioredoxin -> DGDP + H2O + Oxidized thioredoxin in the cytosol. Ribonucleoside-diphosphate reductase (GDP) (EC 1.17.4.1), encoded by WP_079479481.1 or WP_079479746.1.
- ATP + DGMP <-> ADP + DGDP in the cytosol. Deoxyguanylate kinase (dGMP:ATP) (EC 2.7.4.8), encoded by WP_079480279.1.
- ATP + DGDP <-> ADP + DGTP in the cytosol. Nucleoside-diphosphate kinase (ATP:dGDP) (EC 2.7.4.6), encoded by WP_079479957.1.
- DGTP + H2O -> DGMP + H+ + Diphosphate in the cytosol. Nucleoside triphosphate pyrophosphorylase (dgtp) (EC 3.6.1.19), encoded by WP_079477400.1 or WP_079477543.1 or WP_079479375.1.
- DGMP + H2O -> Deoxyguanosine + Phosphate in the cytosol. 5'-nucleotidase (dGMP) (EC 3.1.3.89), encoded by WP_079477234.1.
- Reduced thioredoxin + UDP -> DUDP + H2O + Oxidized thioredoxin in the cytosol. Ribonucleoside-diphosphate reductase (UDP) (EC 1.17.4.1), encoded by WP_079479481.1 or WP_079479746.1.
- ATP + Reduced thioredoxin -> DATP + H2O + Oxidized thioredoxin in the cytosol. Ribonucleoside triphosphate reductase  ATP (EC 1.17.4.2), encoded by WP_079477126.1.
- GTP + Reduced thioredoxin -> DGTP + H2O + Oxidized thioredoxin in the cytosol. Ribonucleoside triphosphate reductase  GTP (EC 1.17.4.2), encoded by WP_079477126.1.

Genes: WP_079478659.1, WP_079477332.1, WP_079477467.1, WP_079477410.1, WP_079479561.1, WP_079479995.1, WP_079479579.1, WP_079479939.1, WP_079479979.1, WP_079480279.1, WP_079477173.1, WP_079477202.1, WP_079477258.1, WP_079477571.1, WP_079478203.1, WP_079478318.1, WP_079479405.1, WP_079479513.1, WP_079479855.1, WP_079480237.1, WP_079480315.1, WP_079480331.1, WP_079480486.1, WP_079477428.1, WP_079478459.1, WP_079479885.1, WP_079479886.1, WP_079477543.1, WP_079479085.1, WP_079478701.1, WP_079477390.1, WP_079478710.1, WP_079479957.1, WP_079479596.1, WP_079477234.1, WP_079479869.1, WP_079478416.1, WP_079480271.1, WP_079477400.1, WP_079479375.1, WP_079479493.1, WP_079478234.1, WP_079479011.1, WP_079478436.1, WP_079480613.1, WP_079478362.1, WP_079479481.1, WP_079479746.1, WP_079477126.1, WP_079480013.1, WP_079480161.1, WP_079477948.1, WP_079480352.1